Organism: Heliocybe sulcata. Proteins placed by automatic annotation (unreviewed entries).

Other members. Genes: OE88DRAFT_1662003 (A0A5C3MX42), OE88DRAFT_1651222 (A0A5C3NJB7)

Pathway: biotin biosynthesis (cofactor biosynthesis) in Heliocybe sulcata.
